L-methionine biosynthesis via de novo pathway in Pseudoprimorskyibacter insulae

Class: Amino-acid biosynthesis. Proteins placed by automatic annotation (unreviewed entries).

Sub-pathway: L-homoserine from L-aspartate
Step 1 of 3: aspartate kinase (EC 2.7.2.4). Genes: lysC (PRI8871_02807, A0A2R8AY78)
  L-aspartate + ATP = 4-phospho-L-aspartate + ADP [RHEA:23776]
Step 2 of 3: aspartate-semialdehyde dehydrogenase (EC 1.2.1.11). Genes: asd2 (PRI8871_01440, A0A2R8AUB4), asd (PRI8871_01744, A0A2R8AV76)
  L-aspartate 4-semialdehyde + phosphate + NADP(+) = 4-phospho-L-aspartate + NADPH + H(+) [RHEA:24284]

Sub-pathway: O-acetyl-L-homoserine from L-homoserine
Step 1 of 1: homoserine O-acetyltransferase (EC 2.3.1.31). Genes: metA (PRI8871_02247, A0A2R8AWL9)
  L-homoserine + acetyl-CoA = O-acetyl-L-homoserine + CoA [RHEA:13701]

Not placed at a step:
Other members. Genes: hom (PRI8871_00858, A0A2R8AQE3)
